L-methionine biosynthesis via de novo pathway in Brumimicrobium aurantiacum

Class: Amino-acid biosynthesis. Proteins placed by automatic annotation (unreviewed entries).

Sub-pathway: L-homoserine from L-aspartate
Step 1 of 3: aspartate kinase (EC 2.7.2.4). Genes: DXU93_08710 (A0A3E1EY55), DXU93_04735 (A0A3E1EZZ4)
  L-aspartate + ATP = 4-phospho-L-aspartate + ADP [RHEA:23776]
Step 2 of 3: aspartate-semialdehyde dehydrogenase (EC 1.2.1.11). Genes: asd (DXU93_09245, A0A3E1EX70)
  L-aspartate 4-semialdehyde + phosphate + NADP(+) = 4-phospho-L-aspartate + NADPH + H(+) [RHEA:24284]

Sub-pathway: L-methionine from L-homocysteine (MetH route)
Step 1 of 1: methionine synthase (EC 2.1.1.13). Genes: DXU93_01860 (A0A3E1F1L4)
  (6S)-5-methyl-5,6,7,8-tetrahydrofolate + L-homocysteine = (6S)-5,6,7,8-tetrahydrofolate + L-methionine [RHEA:11172]
